Pathway: Sulfur relay system - Planococcus antarcticus
KEGG pathway pana04122
Organism: Planococcus antarcticus (Prokaryotes > Bacteria > Bacilli > Planococcus)
The steps and any description are KEGG's general ones. This genome's genes are matched to them by orthology.
Class: Genetic Information Processing > Folding, sorting and degradation

Interactions and regulation (reference wiring, genes placed by orthology):
* BBH88_07825 [iscS]/BBH88_13700 [iscS]/BBH88_14510 [iscS] activates BBH88_10490 [TST]/BBH88_16900 [TST].
* BBH88_07825 [iscS]/BBH88_13700 [iscS]/BBH88_14510 [iscS] activates BBH88_05615 [tusA].
* BBH88_11765 [moaD] binds BBH88_05050 [moeB].
* BBH88_11765 [moaD] activates BBH88_11760 [MOCS2B].
* BBH88_07825 [iscS]/BBH88_13700 [iscS]/BBH88_14510 [iscS] activates BBH88_05050 [moeB].

Genes:
* BBH88_07825: cysteine desulfurase [K04487; EC 2.8.1.7]
* BBH88_13700: cysteine desulfurase NifS [K04487; EC 2.8.1.7]
* BBH88_14510: aminotransferase class V [K04487; EC 2.8.1.7]
* BBH88_10490: sulfurtransferase [K01011; EC 2.8.1.1, 2.8.1.2]
* BBH88_16900: sulfurtransferase [K01011; EC 2.8.1.1, 2.8.1.2]
* BBH88_05615: hypothetical protein [K04085; EC 2.8.1.-]
* BBH88_13695: tRNA 2-thiouridine(34) synthase MnmA [K00566; EC 2.8.1.13]
* BBH88_11760: molybdopterin synthase subunit 2 [K03635; EC 2.8.1.12]
* BBH88_10035: cyclic pyranopterin phosphate synthase [K03639; EC 4.1.99.22]
* BBH88_11775: cyclic pyranopterin phosphate synthase [K03639; EC 4.1.99.22]
* BBH88_11765: molybdopterin converting factor subunit 1 [K03636]
* BBH88_05050: thiamine biosynthesis protein ThiF [K21029; EC 2.7.7.80]
* BBH88_05060: molybdenum cofactor biosynthesis protein [K03637; EC 4.6.1.17]
